MapMan bin: Coenzyme metabolism > thiamine pyrophosphate biosynthesis > hydroxymethylpyrimidine diphosphate biosynthesis > hydroxymethylpyrimidine phosphate synthase (ThiC)
Species: Brassica rapa
Database: MapMan bin assignment (PLAZA 5.0)
Identifier: 7.2.1.1
Parent bin: Coenzyme metabolism > thiamine pyrophosphate biosynthesis > hydroxymethylpyrimidine diphosphate biosynthesis

Genes assigned to this bin (1):
- BraA05t20491Z
